3,4-dihydroxybenzoate biosynthesis in Streptomyces scabiei 87.22

Class: Aromatic compound metabolism. Proteins placed by automatic annotation (unreviewed entries).

Sub-pathway: 3,4-dihydroxybenzoate from 3-dehydroquinate
Step 2 of 2: 3-dehydroshikimate dehydratase (EC 4.2.1.118). Genes: SCAB_15771 (C9ZBM4)
  3-dehydroshikimate = 3,4-dihydroxybenzoate + H2O [RHEA:24848]
